L-lysine biosynthesis via DAP pathway in Saccharopolyspora hordei

Class: Amino-acid biosynthesis. Proteins placed by automatic annotation (unreviewed entries).

Sub-pathway: (S)-tetrahydrodipicolinate from L-aspartate
Step 1 of 4: aspartate kinase (EC 2.7.2.4). Genes: HNR68_000439 (A0A853AFE1)
  L-aspartate + ATP = 4-phospho-L-aspartate + ADP [RHEA:23776]
Step 2 of 4: aspartate-semialdehyde dehydrogenase (EC 1.2.1.11). Genes: asd (HNR68_000438, A0A853AD17)
  L-aspartate 4-semialdehyde + phosphate + NADP(+) = 4-phospho-L-aspartate + NADPH + H(+) [RHEA:24284]
Step 3 of 4: 4-hydroxy-tetrahydrodipicolinate synthase (EC 4.3.3.7). Genes: dapA (HNR68_000278, A0A853ACJ4), dapA (HNR68_003012, A0A853AIC5), dapA (HNR68_001929, A0A853AJN3)
  L-aspartate 4-semialdehyde + pyruvate = (2S,4S)-4-hydroxy-2,3,4,5-tetrahydrodipicolinate + H2O + H(+) [RHEA:34171]
Step 4 of 4: 4-hydroxy-tetrahydrodipicolinate reductase (EC 1.17.1.8). Genes: dapB (HNR68_001915, A0A853AGL9)
  (S)-2,3,4,5-tetrahydrodipicolinate + NAD(+) + H2O = (2S,4S)-4-hydroxy-2,3,4,5-tetrahydrodipicolinate + NADH + H(+) [RHEA:35323]
  (S)-2,3,4,5-tetrahydrodipicolinate + NADP(+) + H2O = (2S,4S)-4-hydroxy-2,3,4,5-tetrahydrodipicolinate + NADPH + H(+) [RHEA:35331]

Sub-pathway: LL-2,6-diaminopimelate from (S)-tetrahydrodipicolinate (succinylase route)
Step 1 of 3: 2,3,4,5-tetrahydropyridine-2,6-dicarboxylate N-succinyltransferase (EC 2.3.1.117). Genes: dapD (HNR68_005172, A0A853AV76)
  (S)-2,3,4,5-tetrahydrodipicolinate + succinyl-CoA + H2O = (S)-2-succinylamino-6-oxoheptanedioate + CoA [RHEA:17325]

Sub-pathway: DL-2,6-diaminopimelate from LL-2,6-diaminopimelate
Step 1 of 1: diaminopimelate epimerase (EC 5.1.1.7). Genes: dapF (HNR68_004445, A0A853ANM2)
  (2S,6S)-2,6-diaminopimelate = meso-2,6-diaminopimelate [RHEA:15393]

Sub-pathway: L-lysine from DL-2,6-diaminopimelate
Step 1 of 1: diaminopimelate decarboxylase (EC 4.1.1.20). Genes: lysA (HNR68_001589, A0A853AIP2)
  meso-2,6-diaminopimelate + H(+) = L-lysine + CO2 [RHEA:15101]
